Organism: Skermanella aerolata. Proteins placed by automatic annotation (unreviewed entries).

Sub-pathway: UDP from UMP (UMPK route)
Step 1 of 1: UMP kinase (EC 2.7.4.22). Genes: pyrH (SAE02_09390, A0A512DJY1)
  UMP + ATP = UDP + ADP [RHEA:24400]

Sub-pathway: CTP from UDP
Step 2 of 2: CTP synthase (glutamine hydrolyzing) (EC 6.3.4.2). Genes: pyrG (SAE02_52050, A0A512DX49)
  UTP + L-glutamine + ATP + H2O = CTP + L-glutamate + ADP + phosphate + 2 H(+) [RHEA:26426]
  L-glutamine + H2O = L-glutamate + NH4(+) [RHEA:15889]
  UTP + NH4(+) + ATP = CTP + ADP + phosphate + 2 H(+) [RHEA:16597]

Pathway: CTP biosynthesis via de novo pathway (pyrimidine metabolism) in Skermanella aerolata.
